Organism: Chara braunii
Source: MapMan bin assignment (PLAZA 5.0)

Genes assigned to this bin (1):
- CBR_g52397

MapMan bin: Photosynthesis > photophosphorylation > cytochrome b6/f complex > Rieske iron-sulfur component PetC
Identifier: 1.1.2.3
Parent bin: Photosynthesis > photophosphorylation > cytochrome b6/f complex
